Ca-dependent events

Organism: Canis familiaris
Source: Reactome R-CFA-111996

Inferred computationally, by protein orthology, from the curated human pathway; names of forms and residue numbers follow that pathway's proteins.

PMID: 16076488, 17697045, 11162741, 18083096

Part of: PLC beta mediated events
Child pathways:
- CaM pathway
- phospho-PLA2 pathway

Genes (sub-pathways included) (21): A0A8I3PNY6, ADCY1, ADCY2, ADCY3, ADCY4, ADCY5, ADCY6, ADCY7, ADCY8, ADCY9, CAMKK1, CAMKK2, GRK2, MAPK1, PDE1A, PDE1B, PDE1C, PLA2G4A, PRKCA, PRKCD, PRKCG